Organism: Enteractinococcus helveticum. Proteins placed by automatic annotation (unreviewed entries).

Sub-pathway: 1,4-dihydroxy-2-naphthoate from chorismate
Step 2 of 7: 2-succinyl-5-enolpyruvyl-6-hydroxy-3-cyclohexene-1-carboxylic-acid synthase (EC 2.2.1.9). Genes: menD (A6F49_15045, A0A1B7LW02)
  isochorismate + 2-oxoglutarate + H(+) = 5-enolpyruvoyl-6-hydroxy-2-succinyl-cyclohex-3-ene-1-carboxylate + CO2 [RHEA:25593]
Step 4 of 7: o-succinylbenzoate synthase (EC 4.2.1.113). Genes: menC (A6F49_15040, A0A1B7LVY2)
  (1R,6R)-6-hydroxy-2-succinyl-cyclohexa-2,4-diene-1-carboxylate = 2-succinylbenzoate + H2O [RHEA:10196]
Step 6 of 7: 1,4-dihydroxy-2-naphthoyl-CoA synthase (EC 4.1.3.36). Genes: menB (A6F49_15005, A0A1B7LVW8)
  2-succinylbenzoyl-CoA + H(+) = 1,4-dihydroxy-2-naphthoyl-CoA + H2O [RHEA:26562]

Pathway: 1,4-dihydroxy-2-naphthoate biosynthesis (quinol/quinone metabolism) in Enteractinococcus helveticum.
